# Fatty acid biosynthesis - Stutzerimonas balearica
KEGG pathway pbm00061
Organism: Stutzerimonas balearica (Prokaryotes > Bacteria > other Gammaproteobacteria > Stutzerimonas)
Derived from the reference map by orthology, which does not show that the pathway is active here.
Class: Metabolism > Lipid metabolism

[Fatty acid biosynthesis, elongation (module M00083, complete in this genome)]
(1) Acetyl-[acyl-carrier protein] + Malonyl-[acyl-carrier protein] => Acetoacetyl-[acp]. Acetyl-[acyl-carrier protein] + Malonyl-[acyl-carrier protein] <=> Acetoacetyl-[acp] + CO2 + Acyl-carrier protein (R04355, EC 2.3.1.179, 2.3.1.41). Catalysed by 3-oxoacyl-[acyl-carrier-protein] synthase I: CL52_08370; 3-oxoacyl-[acyl-carrier-protein] synthase II: CL52_07320.
(2) Acetoacetyl-[acp] <=> (3R)-3-Hydroxybutanoyl-[acyl-carrier protein]. (3R)-3-Hydroxybutanoyl-[acyl-carrier protein] + NADP+ <=> Acetoacetyl-[acp] + NADPH + H+ (R04533, EC 1.1.1.100). Catalysed by 3-oxoacyl-[acyl-carrier protein] reductase: CL52_00660, fabG (CL52_07310), fabG (CL52_05305).
(3) (3R)-3-Hydroxybutanoyl-[acyl-carrier protein] <=> But-2-enoyl-[acyl-carrier protein]. (3R)-3-Hydroxybutanoyl-[acyl-carrier protein] <=> But-2-enoyl-[acyl-carrier protein] + H2O (R04428, EC 4.2.1.59). Catalysed by 3-hydroxyacyl-[acyl-carrier protein] dehydratase / trans-2-decenoyl-[acyl-carrier protein] isomerase: CL52_08375; 3-hydroxyacyl-[acyl-carrier-protein] dehydratase: CL52_12950.
(4) But-2-enoyl-[acyl-carrier protein] <=> Butyryl-[acp]. Butyryl-[acp] + NAD+ <=> But-2-enoyl-[acyl-carrier protein] + NADH + H+ (R04429, EC 1.3.1.9). Catalysed by enoyl-[acyl-carrier protein] reductase I: CL52_08895. Alternatively: Butyryl-[acp] + NADP+ <=> But-2-enoyl-[acyl-carrier protein] + NADPH + H+ (R04430, EC 1.3.1.10). Catalysed by enoyl-[acyl-carrier protein] reductase I: CL52_08895.
(5) Butyryl-[acp] + Malonyl-[acyl-carrier protein] => 3-Oxohexanoyl-[acp]. Butyryl-[acp] + Malonyl-[acyl-carrier protein] <=> 3-Oxohexanoyl-[acp] + CO2 + Acyl-carrier protein (R04952, EC 2.3.1.179, 2.3.1.41). Catalysed by 3-oxoacyl-[acyl-carrier-protein] synthase I: CL52_08370; 3-oxoacyl-[acyl-carrier-protein] synthase II: CL52_07320.
(6) 3-Oxohexanoyl-[acp] <=> (3R)-3-Hydroxyhexanoyl-[acyl-carrier protein]. (3R)-3-Hydroxyhexanoyl-[acyl-carrier protein] + NADP+ <=> 3-Oxohexanoyl-[acp] + NADPH + H+ (R04953, EC 1.1.1.100). Catalysed by 3-oxoacyl-[acyl-carrier protein] reductase: CL52_00660, fabG.
(7) (3R)-3-Hydroxyhexanoyl-[acyl-carrier protein] <=> trans-Hex-2-enoyl-[acp]. (3R)-3-Hydroxyhexanoyl-[acyl-carrier protein] <=> trans-Hex-2-enoyl-[acp] + H2O (R04954, EC 4.2.1.59). Catalysed by 3-hydroxyacyl-[acyl-carrier protein] dehydratase / trans-2-decenoyl-[acyl-carrier protein] isomerase: CL52_08375; 3-hydroxyacyl-[acyl-carrier-protein] dehydratase: CL52_12950.
(8) trans-Hex-2-enoyl-[acp] <=> Hexanoyl-[acp]. Hexanoyl-[acp] + NAD+ <=> trans-Hex-2-enoyl-[acp] + NADH + H+ (R04955, EC 1.3.1.9). Catalysed by enoyl-[acyl-carrier protein] reductase I: CL52_08895. Alternatively: Hexanoyl-[acp] + NADP+ <=> trans-Hex-2-enoyl-[acp] + NADPH + H+ (R04956, EC 1.3.1.10). Catalysed by enoyl-[acyl-carrier protein] reductase I: CL52_08895.
(9) Hexanoyl-[acp] + Malonyl-[acyl-carrier protein] => 3-Oxooctanoyl-[acp]. Hexanoyl-[acp] + Malonyl-[acyl-carrier protein] <=> 3-Oxooctanoyl-[acp] + CO2 + Acyl-carrier protein (R04957, EC 2.3.1.179, 2.3.1.41). Catalysed by 3-oxoacyl-[acyl-carrier-protein] synthase I: CL52_08370; 3-oxoacyl-[acyl-carrier-protein] synthase II: CL52_07320.
(10) 3-Oxooctanoyl-[acp] <=> (3R)-3-Hydroxyoctanoyl-[acyl-carrier protein]. (3R)-3-Hydroxyoctanoyl-[acyl-carrier protein] + NADP+ <=> 3-Oxooctanoyl-[acp] + NADPH + H+ (R04536, EC 1.1.1.100). Catalysed by 3-oxoacyl-[acyl-carrier protein] reductase: CL52_00660, fabG.
(11) (3R)-3-Hydroxyoctanoyl-[acyl-carrier protein] <=> trans-Oct-2-enoyl-[acp]. (3R)-3-Hydroxyoctanoyl-[acyl-carrier protein] <=> trans-Oct-2-enoyl-[acp] + H2O (R04537, EC 4.2.1.59). Catalysed by 3-hydroxyacyl-[acyl-carrier protein] dehydratase / trans-2-decenoyl-[acyl-carrier protein] isomerase: CL52_08375; 3-hydroxyacyl-[acyl-carrier-protein] dehydratase: CL52_12950.
(12) trans-Oct-2-enoyl-[acp] <=> Octanoyl-[acp]. Octanoyl-[acp] + NAD+ <=> trans-Oct-2-enoyl-[acp] + NADH + H+ (R04958, EC 1.3.1.9). Catalysed by enoyl-[acyl-carrier protein] reductase I: CL52_08895. Alternatively: Octanoyl-[acp] + NADP+ <=> trans-Oct-2-enoyl-[acp] + NADPH + H+ (R04959, EC 1.3.1.10). Catalysed by enoyl-[acyl-carrier protein] reductase I: CL52_08895.
(13) Octanoyl-[acp] + Malonyl-[acyl-carrier protein] => 3-Oxodecanoyl-[acp]. Octanoyl-[acp] + Malonyl-[acyl-carrier protein] <=> 3-Oxodecanoyl-[acp] + CO2 + Acyl-carrier protein (R04960, EC 2.3.1.179, 2.3.1.41). Catalysed by 3-oxoacyl-[acyl-carrier-protein] synthase I: CL52_08370; 3-oxoacyl-[acyl-carrier-protein] synthase II: CL52_07320.
(14) 3-Oxodecanoyl-[acp] <=> (3R)-3-Hydroxydecanoyl-[acyl-carrier protein]. (3R)-3-Hydroxydecanoyl-[acyl-carrier protein] + NADP+ <=> 3-Oxodecanoyl-[acp] + NADPH (R04534, EC 1.1.1.100). Catalysed by 3-oxoacyl-[acyl-carrier protein] reductase: CL52_00660, fabG.
(15) (3R)-3-Hydroxydecanoyl-[acyl-carrier protein] <=> trans-Dec-2-enoyl-[acp]. (3R)-3-Hydroxydecanoyl-[acyl-carrier protein] <=> trans-Dec-2-enoyl-[acp] + H2O (R04535, EC 4.2.1.59). Catalysed by 3-hydroxyacyl-[acyl-carrier protein] dehydratase / trans-2-decenoyl-[acyl-carrier protein] isomerase: CL52_08375; 3-hydroxyacyl-[acyl-carrier-protein] dehydratase: CL52_12950.
(16) trans-Dec-2-enoyl-[acp] <=> Decanoyl-[acp]. Decanoyl-[acp] + NAD+ <=> trans-Dec-2-enoyl-[acp] + NADH + H+ (R04961, EC 1.3.1.9). Catalysed by enoyl-[acyl-carrier protein] reductase I: CL52_08895. Alternatively: Decanoyl-[acp] + NADP+ <=> trans-Dec-2-enoyl-[acp] + NADPH + H+ (R04962, EC 1.3.1.10). Catalysed by enoyl-[acyl-carrier protein] reductase I: CL52_08895.
(17) Decanoyl-[acp] + Malonyl-[acyl-carrier protein] => 3-Oxododecanoyl-[acp]. Decanoyl-[acp] + Malonyl-[acyl-carrier protein] <=> 3-Oxododecanoyl-[acp] + CO2 + Acyl-carrier protein (R04963, EC 2.3.1.179, 2.3.1.41). Catalysed by 3-oxoacyl-[acyl-carrier-protein] synthase I: CL52_08370; 3-oxoacyl-[acyl-carrier-protein] synthase II: CL52_07320.
(18) 3-Oxododecanoyl-[acp] <=> (3R)-3-Hydroxydodecanoyl-[acyl-carrier protein]. (3R)-3-Hydroxydodecanoyl-[acyl-carrier protein] + NADP+ <=> 3-Oxododecanoyl-[acp] + NADPH + H+ (R04964, EC 1.1.1.100). Catalysed by 3-oxoacyl-[acyl-carrier protein] reductase: CL52_00660, fabG.
(19) (3R)-3-Hydroxydodecanoyl-[acyl-carrier protein] <=> trans-Dodec-2-enoyl-[acp]. (3R)-3-Hydroxydodecanoyl-[acyl-carrier protein] <=> trans-Dodec-2-enoyl-[acp] + H2O (R04965, EC 4.2.1.59). Catalysed by 3-hydroxyacyl-[acyl-carrier protein] dehydratase / trans-2-decenoyl-[acyl-carrier protein] isomerase: CL52_08375; 3-hydroxyacyl-[acyl-carrier-protein] dehydratase: CL52_12950.
(20) trans-Dodec-2-enoyl-[acp] <=> Dodecanoyl-[acyl-carrier protein]. Dodecanoyl-[acyl-carrier protein] + NAD+ <=> trans-Dodec-2-enoyl-[acp] + NADH + H+ (R04724, EC 1.3.1.9). Catalysed by enoyl-[acyl-carrier protein] reductase I: CL52_08895. Alternatively: Dodecanoyl-[acyl-carrier protein] + NADP+ <=> trans-Dodec-2-enoyl-[acp] + NADPH + H+ (R04725, EC 1.3.1.10). Catalysed by enoyl-[acyl-carrier protein] reductase I: CL52_08895.
(21) Dodecanoyl-[acyl-carrier protein] + Malonyl-[acyl-carrier protein] => 3-Oxotetradecanoyl-[acp]. Dodecanoyl-[acyl-carrier protein] + Malonyl-[acyl-carrier protein] <=> 3-Oxotetradecanoyl-[acp] + CO2 + Acyl-carrier protein (R04726, EC 2.3.1.179, 2.3.1.41). Catalysed by 3-oxoacyl-[acyl-carrier-protein] synthase I: CL52_08370; 3-oxoacyl-[acyl-carrier-protein] synthase II: CL52_07320.
(22) 3-Oxotetradecanoyl-[acp] <=> (3R)-3-Hydroxytetradecanoyl-[acyl-carrier protein]. (3R)-3-Hydroxytetradecanoyl-[acyl-carrier protein] + NADP+ <=> 3-Oxotetradecanoyl-[acp] + NADPH + H+ (R04566, EC 1.1.1.100). Catalysed by 3-oxoacyl-[acyl-carrier protein] reductase: CL52_00660, fabG.
(23) (3R)-3-Hydroxytetradecanoyl-[acyl-carrier protein] <=> trans-Tetradec-2-enoyl-[acp]. (3R)-3-Hydroxytetradecanoyl-[acyl-carrier protein] <=> trans-Tetradec-2-enoyl-[acp] + H2O (R04568, EC 4.2.1.59). Catalysed by 3-hydroxyacyl-[acyl-carrier protein] dehydratase / trans-2-decenoyl-[acyl-carrier protein] isomerase: CL52_08375; 3-hydroxyacyl-[acyl-carrier-protein] dehydratase: CL52_12950.
(24) trans-Tetradec-2-enoyl-[acp] <=> Tetradecanoyl-[acp]. Tetradecanoyl-[acp] + NAD+ <=> trans-Tetradec-2-enoyl-[acp] + NADH + H+ (R04966, EC 1.3.1.9). Catalysed by enoyl-[acyl-carrier protein] reductase I: CL52_08895. Alternatively: Tetradecanoyl-[acp] + NADP+ <=> trans-Tetradec-2-enoyl-[acp] + NADPH + H+ (R04967, EC 1.3.1.10). Catalysed by enoyl-[acyl-carrier protein] reductase I: CL52_08895.
(25) Tetradecanoyl-[acp] + Malonyl-[acyl-carrier protein] => 3-Oxohexadecanoyl-[acp]. Tetradecanoyl-[acp] + Malonyl-[acyl-carrier protein] <=> 3-Oxohexadecanoyl-[acp] + CO2 + Acyl-carrier protein (R04968, EC 2.3.1.179, 2.3.1.41). Catalysed by 3-oxoacyl-[acyl-carrier-protein] synthase I: CL52_08370; 3-oxoacyl-[acyl-carrier-protein] synthase II: CL52_07320.
(26) 3-Oxohexadecanoyl-[acp] <=> (3R)-3-Hydroxypalmitoyl-[acyl-carrier protein]. (3R)-3-Hydroxypalmitoyl-[acyl-carrier protein] + NADP+ <=> 3-Oxohexadecanoyl-[acp] + NADPH + H+ (R04543, EC 1.1.1.100). Catalysed by 3-oxoacyl-[acyl-carrier protein] reductase: CL52_00660, fabG.
(27) (3R)-3-Hydroxypalmitoyl-[acyl-carrier protein] <=> trans-Hexadec-2-enoyl-[acp]. (3R)-3-Hydroxypalmitoyl-[acyl-carrier protein] <=> trans-Hexadec-2-enoyl-[acp] + H2O (R04544, EC 4.2.1.59). Catalysed by 3-hydroxyacyl-[acyl-carrier protein] dehydratase / trans-2-decenoyl-[acyl-carrier protein] isomerase: CL52_08375; 3-hydroxyacyl-[acyl-carrier-protein] dehydratase: CL52_12950.
(28) trans-Hexadec-2-enoyl-[acp] <=> Hexadecanoyl-[acp]. Hexadecanoyl-[acp] + NAD+ <=> trans-Hexadec-2-enoyl-[acp] + NADH + H+ (R04969, EC 1.3.1.9). Catalysed by enoyl-[acyl-carrier protein] reductase I: CL52_08895. Alternatively: Hexadecanoyl-[acp] + NADP+ <=> trans-Hexadec-2-enoyl-[acp] + NADPH + H+ (R04970, EC 1.3.1.10). Catalysed by enoyl-[acyl-carrier protein] reductase I: CL52_08895.

[Fatty acid biosynthesis, initiation (module M00082, partly present)]
(1) Acetyl-CoA <=> Malonyl-CoA. ATP + Acetyl-CoA + HCO3- <=> ADP + Orthophosphate + Malonyl-CoA (R00742, EC 6.4.1.2). Catalysed by acetyl-CoA carboxylase, biotin carboxylase subunit: CL52_04685; acetyl-CoA carboxylase carboxyl transferase subunit alpha: CL52_12920; acetyl-CoA carboxylase carboxyl transferase subunit beta: CL52_11670; acetyl-CoA carboxylase biotin carboxyl carrier protein: CL52_04690.
(2) Malonyl-CoA => Malonyl-[acyl-carrier protein]. Malonyl-CoA + Acyl-carrier protein <=> CoA + Malonyl-[acyl-carrier protein] (R01626, EC 2.3.1.39). Catalysed by [acyl-carrier-protein] S-malonyltransferase: CL52_07305.
(3) From the substrate of step 1: Acetyl-CoA => Acetyl-[acyl-carrier protein]. Reaction R01624. No gene is listed for this step.
(4) Acetyl-[acyl-carrier protein] + Malonyl-[acyl-carrier protein] => Acetoacetyl-[acp]. Reaction R04355 (CL52_08370, CL52_07320), as in step 1 of module M00083.

[Further reactions]
- Hexadecanoic acid => Palmitoyl-CoA. ATP + Hexadecanoic acid + CoA <=> AMP + Palmitoyl-CoA + Diphosphate (R01280, EC 6.2.1.3). Catalysed by long-chain-fatty-acid---CoA ligase: CL52_14405, CL52_14410, CL52_03770.
- Acyl-[acyl-carrier protein] + Malonyl-[acyl-carrier protein] => 3-Oxoacyl-[acyl-carrier protein]. Acyl-[acyl-carrier protein] + Malonyl-[acyl-carrier protein] <=> 3-Oxoacyl-[acyl-carrier protein] + CO2 + Acyl-carrier protein (R02768, EC 2.3.1.179, 2.3.1.41). Catalysed by 3-oxoacyl-[acyl-carrier-protein] synthase I: CL52_08370; 3-oxoacyl-[acyl-carrier-protein] synthase II: CL52_07320.
- 3-Oxoacyl-[acyl-carrier protein] <=> (3R)-3-Hydroxyacyl-[acyl-carrier protein]. (3R)-3-Hydroxyacyl-[acyl-carrier protein] + NADP+ <=> 3-Oxoacyl-[acyl-carrier protein] + NADPH + H+ (R02767, EC 1.1.1.100). Catalysed by 3-oxoacyl-[acyl-carrier protein] reductase: CL52_00660, fabG.
- (3R)-3-Hydroxyacyl-[acyl-carrier protein] <=> trans-2,3-Dehydroacyl-[acyl-carrier protein]. (3R)-3-Hydroxyacyl-[acyl-carrier protein] <=> trans-2,3-Dehydroacyl-[acyl-carrier protein] + H2O (R10208, EC 4.2.1.59). Catalysed by 3-hydroxyacyl-[acyl-carrier protein] dehydratase / trans-2-decenoyl-[acyl-carrier protein] isomerase: CL52_08375; 3-hydroxyacyl-[acyl-carrier-protein] dehydratase: CL52_12950.
- trans-2,3-Dehydroacyl-[acyl-carrier protein] <=> Acyl-[acyl-carrier protein]. Acyl-[acyl-carrier protein] + NAD+ <=> trans-2,3-Dehydroacyl-[acyl-carrier protein] + NADH + H+ (R01403, EC 1.3.1.9). Catalysed by enoyl-[acyl-carrier protein] reductase I: CL52_08895.
- trans-2,3-Dehydroacyl-[acyl-carrier protein] <=> Acyl-[acyl-carrier protein]. Acyl-[acyl-carrier protein] + NADP+ <=> trans-2,3-Dehydroacyl-[acyl-carrier protein] + NADPH + H+ (R01404, EC 1.3.1.10). Catalysed by enoyl-[acyl-carrier protein] reductase I: CL52_08895.
- Hexadecanoyl-[acp] + Malonyl-[acyl-carrier protein] => 3-Oxostearoyl-[acp]. Hexadecanoyl-[acp] + Malonyl-[acyl-carrier protein] <=> 3-Oxostearoyl-[acp] + Acyl-carrier protein + CO2 (R07762, EC 2.3.1.179, 2.3.1.41). Catalysed by 3-oxoacyl-[acyl-carrier-protein] synthase I: CL52_08370; 3-oxoacyl-[acyl-carrier-protein] synthase II: CL52_07320.
- 3-Oxostearoyl-[acp] <=> (3R)-3-Hydroxyoctadecanoyl-[acyl-carrier protein]. 3-Oxostearoyl-[acp] + NADPH + H+ <=> (3R)-3-Hydroxyoctadecanoyl-[acyl-carrier protein] + NADP+ (R07763, EC 1.1.1.100). Catalysed by 3-oxoacyl-[acyl-carrier protein] reductase: CL52_00660, fabG.
- (3R)-3-Hydroxyoctadecanoyl-[acyl-carrier protein] <=> (2E)-Octadecenoyl-[acp]. (3R)-3-Hydroxyoctadecanoyl-[acyl-carrier protein] <=> (2E)-Octadecenoyl-[acp] + H2O (R07764, EC 2.3.1.-, 4.2.1.-). Catalysed by 3-hydroxyacyl-[acyl-carrier-protein] dehydratase: CL52_12950.
- (2E)-Octadecenoyl-[acp] <=> Octadecanoyl-[acyl-carrier protein]. (2E)-Octadecenoyl-[acp] + NADH + H+ <=> Octadecanoyl-[acyl-carrier protein] + NAD+ (R07765, EC 1.3.1.9). Catalysed by enoyl-[acyl-carrier protein] reductase I: CL52_08895.
- trans-Dec-2-enoyl-[acp] <=> cis-Dec-3-enoyl-[acp] (R07639, EC 5.3.3.14). Catalysed by 3-hydroxyacyl-[acyl-carrier protein] dehydratase / trans-2-decenoyl-[acyl-carrier protein] isomerase: CL52_08375.
- Long-chain fatty acid => Long-chain acyl-CoA. ATP + Long-chain fatty acid + CoA <=> AMP + Diphosphate + Long-chain acyl-CoA (R00390, EC 6.2.1.3). Catalysed by long-chain-fatty-acid---CoA ligase: CL52_14405, CL52_14410, CL52_03770.

[Other genes on the map]
- CL52_07315: acyl carrier protein [K02078]
- CL52_10015: acyl carrier protein [K02078]

[Compounds on the reference map, across all species]
Acetyl-CoA; Malonyl-CoA; Palmitoyl-CoA; Acyl-[acyl-carrier protein]; Acyl-carrier protein; Hexadecanoic acid; Malonate; Long-chain fatty acid; 3-Oxoacyl-[acyl-carrier protein]; trans-2,3-Dehydroacyl-[acyl-carrier protein]; (9Z)-Octadecenoic acid; Oleoyl-[acyl-carrier protein]; Malonyl-[acyl-carrier protein]; (3R)-3-Hydroxyacyl-[acyl-carrier protein]; Octadecanoic acid; Decanoic acid; Dodecanoic acid; Long-chain acyl-CoA; Acetyl-[acyl-carrier protein]; Octadecanoyl-[acyl-carrier protein]; cis-Dec-3-enoyl-[acp]; But-2-enoyl-[acyl-carrier protein]; (3R)-3-Hydroxybutanoyl-[acyl-carrier protein]; (3R)-3-Hydroxydecanoyl-[acyl-carrier protein]; (3R)-3-Hydroxyoctanoyl-[acyl-carrier protein]; (3R)-3-Hydroxypalmitoyl-[acyl-carrier protein]; (3R)-3-Hydroxytetradecanoyl-[acyl-carrier protein]; Dodecanoyl-[acyl-carrier protein]; Acetoacetyl-[acp]; Butyryl-[acp]; 3-Oxohexanoyl-[acp]; (3R)-3-Hydroxyhexanoyl-[acyl-carrier protein]; trans-Hex-2-enoyl-[acp]; Hexanoyl-[acp]; 3-Oxooctanoyl-[acp]; trans-Oct-2-enoyl-[acp]; Octanoyl-[acp]; 3-Oxodecanoyl-[acp]; trans-Dec-2-enoyl-[acp]; Decanoyl-[acp]; 3-Oxododecanoyl-[acp]; (3R)-3-Hydroxydodecanoyl-[acyl-carrier protein]; trans-Dodec-2-enoyl-[acp]; 3-Oxotetradecanoyl-[acp]; trans-Tetradec-2-enoyl-[acp]; Tetradecanoyl-[acp]; 3-Oxohexadecanoyl-[acp]; trans-Hexadec-2-enoyl-[acp]; Hexadecanoyl-[acp]; Octanoic acid; Tetradecanoic acid; (9Z)-Hexadecenoic acid; 3-Oxostearoyl-[acp]; (3R)-3-Hydroxyoctadecanoyl-[acyl-carrier protein]; (2E)-Octadecenoyl-[acp]; Hexadecenoyl-[acyl-carrier protein]; Long-chain acyl-[acyl-carrier protein]; n-7 Unsaturated acyl-[acyl-carrier protein]

[Modules complete in this genome]
- beta-Oxidation, acyl-CoA synthesis (M00086)
- Fatty acid biosynthesis, elongation (M00083)

[Related pathways]
- Citrate cycle (TCA cycle); Fatty acid degradation; beta-Alanine metabolism; Glycerolipid metabolism; Glycerophospholipid metabolism; Pyruvate metabolism; Lipoic acid metabolism
